# Aminoacyl-tRNA biosynthesis - Methanococcoides burtonii
KEGG pathway mbu00970
Organism: Methanococcoides burtonii (Prokaryotes > Archaea > Methanobacteriota > Methanococcoides)
Derived from the reference map by orthology, which does not show that the pathway is active here.
Class: Genetic Information Processing > Translation

[Reactions]
L-Tyrosine => L-Tyrosyl-tRNA(Tyr). ATP + L-Tyrosine + tRNA(Tyr) <=> AMP + Diphosphate + L-Tyrosyl-tRNA(Tyr) (R02918, EC 6.1.1.1). Catalysed by tyrosyl-tRNA synthetase: Mbur_1463.
L-Alanine => L-Alanyl-tRNA. ATP + L-Alanine + tRNA(Ala) <=> AMP + Diphosphate + L-Alanyl-tRNA (R03038, EC 6.1.1.7). Catalysed by alanyl-tRNA synthetase: Mbur_2186.
L-Arginine => L-Arginyl-tRNA(Arg). ATP + L-Arginine + tRNA(Arg) <=> AMP + Diphosphate + L-Arginyl-tRNA(Arg) (R03646, EC 6.1.1.19). Catalysed by arginyl-tRNA synthetase: Mbur_1739.
L-Aspartate => L-Aspartyl-tRNA(Asn). ATP + L-Aspartate + tRNA(Asn) <=> AMP + Diphosphate + L-Aspartyl-tRNA(Asn) (R03647, EC 6.1.1.23). Catalysed by nondiscriminating aspartyl-tRNA synthetase: Mbur_0772.
L-Asparaginyl-tRNA(Asn) => L-Aspartyl-tRNA(Asn). L-Asparaginyl-tRNA(Asn) + L-Glutamate + Orthophosphate + ADP <=> L-Aspartyl-tRNA(Asn) + L-Glutamine + ATP + H2O (R04212, EC 6.3.5.6). Catalysed by aspartyl-tRNA(Asn)/glutamyl-tRNA(Gln) amidotransferase subunit A: Mbur_1655; aspartyl-tRNA(Asn)/glutamyl-tRNA(Gln) amidotransferase subunit B: Mbur_1654; aspartyl-tRNA(Asn)/glutamyl-tRNA(Gln) amidotransferase subunit C: Mbur_1656.
Glutaminyl-tRNA => L-Glutamyl-tRNA(Gln). Glutaminyl-tRNA + L-Glutamate + Orthophosphate + ADP <=> L-Glutamyl-tRNA(Gln) + L-Glutamine + ATP + H2O (R03905, EC 6.3.5.7). Catalysed by aspartyl-tRNA(Asn)/glutamyl-tRNA(Gln) amidotransferase subunit A: Mbur_1655; aspartyl-tRNA(Asn)/glutamyl-tRNA(Gln) amidotransferase subunit B: Mbur_1654; aspartyl-tRNA(Asn)/glutamyl-tRNA(Gln) amidotransferase subunit C: Mbur_1656; glutamyl-tRNA(Gln) amidotransferase subunit E: Mbur_0391; glutamyl-tRNA(Gln) amidotransferase subunit D: Mbur_1026.
Glycine => Glycyl-tRNA(Gly). ATP + Glycine + tRNA(Gly) <=> AMP + Diphosphate + Glycyl-tRNA(Gly) (R03654, EC 6.1.1.14). Catalysed by glycyl-tRNA synthetase: Mbur_0919.
L-Histidine => L-Histidyl-tRNA(His). ATP + L-Histidine + tRNA(His) <=> AMP + Diphosphate + L-Histidyl-tRNA(His) (R03655, EC 6.1.1.21). Catalysed by histidyl-tRNA synthetase: Mbur_2348.
L-Isoleucine => L-Isoleucyl-tRNA(Ile). ATP + L-Isoleucine + tRNA(Ile) <=> AMP + Diphosphate + L-Isoleucyl-tRNA(Ile) (R03656, EC 6.1.1.5). Catalysed by isoleucyl-tRNA synthetase: Mbur_0185.
L-Leucine => L-Leucyl-tRNA. ATP + L-Leucine + tRNA(Leu) <=> AMP + Diphosphate + L-Leucyl-tRNA (R03657, EC 6.1.1.4). Catalysed by leucyl-tRNA synthetase: Mbur_1356.
L-Lysine => L-Lysyl-tRNA. ATP + L-Lysine + tRNA(Lys) <=> AMP + Diphosphate + L-Lysyl-tRNA (R03658, EC 6.1.1.6). Catalysed by lysyl-tRNA synthetase, class I: Mbur_1865.
L-Methionine => L-Methionyl-tRNA. ATP + L-Methionine + tRNA(Met) <=> AMP + Diphosphate + L-Methionyl-tRNA (R03659, EC 6.1.1.10). Catalysed by methionyl-tRNA synthetase: Mbur_1936.
L-Phenylalanine => L-Phenylalanyl-tRNA(Phe). ATP + L-Phenylalanine + tRNA(Phe) <=> AMP + Diphosphate + L-Phenylalanyl-tRNA(Phe) (R03660, EC 6.1.1.20). Catalysed by phenylalanyl-tRNA synthetase alpha chain: Mbur_1427; phenylalanyl-tRNA synthetase beta chain: Mbur_0447.
L-Proline => L-Prolyl-tRNA(Pro). ATP + L-Proline + tRNA(Pro) <=> AMP + Diphosphate + L-Prolyl-tRNA(Pro) (R03661, EC 6.1.1.15). Catalysed by prolyl-tRNA synthetase: Mbur_0190.
L-Serine => L-Seryl-tRNA(Ser). ATP + L-Serine + tRNA(Ser) <=> AMP + Diphosphate + L-Seryl-tRNA(Ser) (R03662, EC 6.1.1.11). Catalysed by seryl-tRNA synthetase: Mbur_2337.
L-Threonine => L-Threonyl-tRNA(Thr). ATP + L-Threonine + tRNA(Thr) <=> AMP + Diphosphate + L-Threonyl-tRNA(Thr) (R03663, EC 6.1.1.3). Catalysed by threonyl-tRNA synthetase: Mbur_1324.
L-Tryptophan => L-Tryptophanyl-tRNA(Trp). ATP + L-Tryptophan + tRNA(Trp) <=> AMP + Diphosphate + L-Tryptophanyl-tRNA(Trp) (R03664, EC 6.1.1.2). Catalysed by tryptophanyl-tRNA synthetase: Mbur_1426.
L-Valine => L-Valyl-tRNA(Val). ATP + L-Valine + tRNA(Val) <=> AMP + Diphosphate + L-Valyl-tRNA(Val) (R03665, EC 6.1.1.9). Catalysed by valyl-tRNA synthetase: Mbur_2184.
L-Aspartate => L-Aspartyl-tRNA(Asp). tRNA(Asp) + L-Aspartate + ATP <=> L-Aspartyl-tRNA(Asp) + Diphosphate + AMP (R05577, EC 6.1.1.23). Catalysed by nondiscriminating aspartyl-tRNA synthetase: Mbur_0772.
L-Glutamate => L-Glutamyl-tRNA(Glu). tRNA(Glu) + L-Glutamate + ATP <=> L-Glutamyl-tRNA(Glu) + Diphosphate + AMP (R05578, EC 6.1.1.17). Catalysed by glutamyl-tRNA synthetase: Mbur_2335.
L-Serine => L-Seryl-tRNA(Sec). ATP + L-Serine + tRNA(Sec) <=> AMP + Diphosphate + L-Seryl-tRNA(Sec) (R08218, EC 6.1.1.11). Catalysed by seryl-tRNA synthetase: Mbur_2337.
O-Phospho-L-serine => O-Phosphoseryl-tRNA(Cys). O-Phospho-L-serine + tRNA(Cys) + ATP <=> O-Phosphoseryl-tRNA(Cys) + Diphosphate + AMP (R08576, EC 6.1.1.27). Catalysed by O-phosphoseryl-tRNA synthetase: Mbur_0923.
O-Phosphoseryl-tRNA(Cys) => L-Cysteinyl-tRNA(Cys). O-Phosphoseryl-tRNA(Cys) + Hydrogen sulfide <=> L-Cysteinyl-tRNA(Cys) + Orthophosphate (R08577, EC 2.5.1.73). Catalysed by Sep-tRNA:Cys-tRNA synthetase: Mbur_0796, Mbur_1440.
L-Pyrrolysine => L-Pyrrolysyl-tRNA(Pyl). ATP + L-Pyrrolysine + tRNA(Pyl) <=> AMP + Diphosphate + L-Pyrrolysyl-tRNA(Pyl) (R08578, EC 6.1.1.26). Catalysed by pyrrolysyl-tRNA synthetase: Mbur_2086.

[Other genes on the map]
Mbur_R0022: tRNA-Ala [K14218]
Mbur_R0029: tRNA-Ala [K14218]
Mbur_R0040: tRNA-Ala [K14218]
Mbur_R0050: tRNA-Ala [K14218]
Mbur_R0056: tRNA-Ala [K14218]
Mbur_R0004: tRNA-Arg [K14219]
Mbur_R0013: tRNA-Arg [K14219]
Mbur_R0026: tRNA-Arg [K14219]
Mbur_R0036: tRNA-Arg [K14219]
Mbur_R0045: tRNA-Arg [K14219]
Mbur_R0062: tRNA-Asn [K14220]
Mbur_R0030: tRNA-Asp [K14221]
Mbur_R0019: tRNA-Cys [K14222]
Mbur_R0043: tRNA-Cys [K14222]
Mbur_R0059: tRNA-Cys [K14222]
Mbur_R0014: tRNA-Gln [K14223]
Mbur_R0035: tRNA-Gln [K14223]
Mbur_R0010: tRNA-Glu [K14224]
Mbur_R0052: tRNA-Glu [K14224]
Mbur_R0006: tRNA-Gly [K14225]
Mbur_R0033: tRNA-Gly [K14225]
Mbur_R0053: tRNA-Gly [K14225]
Mbur_R0047: tRNA-His [K14226]
Mbur_R0051: tRNA-Ile [K14227]
Mbur_R0002: tRNA-Leu [K14228]
Mbur_R0003: tRNA-Leu [K14228]
Mbur_R0011: tRNA-Leu [K14228]
Mbur_R0016: tRNA-Leu [K14228]
Mbur_R0025: tRNA-Leu [K14228]
Mbur_R0054: tRNA-Leu [K14228]
Mbur_R0027: tRNA-Lys [K14229]
Mbur_R0048: tRNA-Lys [K14229]
Mbur_R0009: tRNA-Met [K14230]
Mbur_R0037: tRNA-Met [K14230]
Mbur_R0063: tRNA-Met [K14230]
Mbur_R0066: tRNA-Ser [K14230]
Mbur_R0007: tRNA-Phe [K14231]
Mbur_R0032: tRNA-Pro [K14232]
Mbur_R0038: tRNA-Pro [K14232]
Mbur_R0001: tRNA-Ser [K14233]
Mbur_R0012: tRNA-Ser [K14233]
Mbur_R0034: tRNA-Ser [K14233]
Mbur_R0024: tRNA-Thr [K14234]
Mbur_R0028: tRNA-Thr [K14234]
Mbur_R0049: tRNA-Thr [K14234]
Mbur_R0064: tRNA-Trp [K14235]
Mbur_R0031: tRNA-Tyr [K14236]
Mbur_R0008: tRNA-Val [K14237]
Mbur_R0015: tRNA-Val [K14237]
Mbur_R0017: tRNA-Val [K14237]
Mbur_R0067: tRNA-Pyl [K14239]
